# Aminobenzoate degradation - Mesoterricola sediminis
KEGG pathway msea00627
Organism: Mesoterricola sediminis (Prokaryotes > Bacteria > Acidobacteriota > Mesoterricola)
Projected from a reference pathway through KEGG orthologs, so not all of it need apply to this organism.
Class: Metabolism > Xenobiotics biodegradation and metabolism

Reactions:
Benzoyl phosphate => Benzoate. Benzoyl phosphate + H2O <=> Benzoate + Orthophosphate (R01421, EC 3.6.1.7). Catalysed by acylphosphatase: METESE_29910.
Phenol => 4-Hydroxybenzoate. 4-Hydroxybenzoate <=> Phenol + CO2 (R01238, EC 4.1.1.61). Catalysed by vanillate/4-hydroxybenzoate decarboxylase subunit C: METESE_10000; flavin prenyltransferase: ubiX (METESE_09040), METESE_09970; vanillate/4-hydroxybenzoate decarboxylase subunit D: METESE_10010.
Benzamide => Benzoate. Benzamide + H2O <=> Benzoate + Ammonia (R05590, EC 3.5.1.4). Catalysed by amidase: METESE_05600.
Gallate => 1,2,3-Trihydroxybenzene. Gallate <=> 1,2,3-Trihydroxybenzene + CO2 (R03247, EC 4.1.1.59). Catalysed by gallate decarboxylase subunit C: METESE_10040, METESE_30960.
3-Hydroxy-5-oxohexanoate => 3-Hydroxy-5-oxohexanoyl-CoA. 3-Hydroxy-5-oxohexanoate + Acetyl-CoA <=> 3-Hydroxy-5-oxohexanoyl-CoA + Acetate (R07832, EC 2.8.3.8). Catalysed by acetate CoA/acetoacetate CoA-transferase alpha subunit: scoA (METESE_35100); acetate CoA/acetoacetate CoA-transferase beta subunit: scoB (METESE_35110).
Links 4-Nitrobenzoate and 4-Hydroxylaminobenzoate. 4-Nitrobenzoate + 2 NADPH + 2 H+ <=> 4-Hydroxylaminobenzoate + 2 NADP+ + H2O (R13557, EC 1.7.1.-). Catalysed by 4-nitrobenzoate reductase: METESE_13430.
